# LOC106324228 targets

Organism: Brassica oleracea
Source: PlantRegMap

Genes with the motif in their promoter (1803):
LOC106292243, LOC106309679, LOC106338744, LOC106340379, LOC106334410, LOC106335835, LOC106302648, LOC106302923, LOC106298294, LOC106341137, LOC106309605, LOC106304864, LOC106298050, LOC106344337, LOC106302763, LOC106344753, LOC106324228, LOC106331110, LOC106298777, LOC106308356, LOC106311619, LOC106322897, LOC106341910, LOC106294730, LOC106295571,
LOC106305788, LOC106302198, LOC106338025, LOC106305352, LOC106312965, LOC106301006, LOC106314383, LOC106308063, LOC106317823, LOC106338676, TRNAP-UGG, LOC106314329, LOC106338619, LOC106337189, LOC106329273, LOC106333639, LOC106298057, LOC106312716, LOC106317683, LOC106338593, LOC106307955, LOC106300243, LOC106345134, LOC106326357, LOC106320099,
LOC106333227, LOC106342373, LOC106295404, LOC106317356, LOC106316304, LOC106311394, LOC106316014, LOC106337794, LOC106298522, LOC106306198, LOC106300871, LOC106308927, LOC106315027, LOC106326153, LOC106329628, LOC106340647, LOC106304464, LOC106320982, LOC106316395, LOC106314961, LOC106343391, LOC106337909, LOC106331656, LOC106310331, LOC106318853,
LOC106334831, LOC106314929, LOC106329415, LOC106309655, LOC106326369, LOC106298173, LOC106342753, LOC106297834, LOC106319631, LOC106338535, LOC106305344, LOC106310010, trnG, LOC106331964, LOC106339066, LOC106293015, LOC106343112, LOC106309859, LOC106331459, LOC106328345, LOC106294792, LOC106295901, LOC106310965, LOC106334291, LOC106297244,
LOC106332121, LOC106305920, LOC106305369, LOC106336664, LOC106331780, LOC106318880, LOC106305040, LOC106327295, LOC106301892, LOC106325780, LOC106338698, LOC106323929, LOC106292388, LOC106323223, LOC106325837, LOC106330296, LOC106339196, LOC106313551, LOC106307159, LOC106319907, LOC106325036, LOC106336421, LOC106329725, LOC106327466, LOC106342948,
LOC106299670, LOC106301647, LOC106318064, LOC106339518, LOC106292267, LOC106338581, LOC106329400, TRNAQ-UUG, LOC106320238, LOC106328650, LOC106314756, LOC106315009, LOC106324159, LOC106304832, LOC106330591, LOC106340307, LOC106320225, LOC106331050, LOC106330643, LOC106308323, TRNAW-CCA, LOC106324139, LOC106326603, LOC106316626, LOC106326043,
LOC106330339, LOC106293291, LOC106312649, LOC106344041, LOC106320693, LOC106314191, LOC106315201, LOC106312416, LOC106296597, LOC106307501, LOC106304860, LOC106327455, LOC106335604, LOC106330249, LOC106296081, LOC106299122, LOC106297400, TRNAV-AAC, LOC106297395, LOC106306637, LOC106338485, LOC106309156, LOC106343479, LOC106336045, LOC106337512,
LOC106293631, LOC106318002, LOC106299094, LOC106309678, LOC106329516, LOC106314940, LOC106309803, LOC106297237, LOC106315995, LOC106313330, LOC106341650, LOC106316281, LOC106320400, LOC106309401, LOC106319703, LOC106332734, LOC106319257, LOC106321011, LOC106327583, LOC106324872, LOC106306009, LOC106293181, LOC106296490, LOC106299067, LOC106328011,
LOC106301495, LOC106327166, LOC106338945, LOC106320008, LOC106322988, LOC106295591, LOC106330306, LOC106304624, LOC106340321, LOC106301335, LOC106309997, LOC106317391, LOC106297663, LOC106308937, LOC106332181, LOC106324673, LOC106305676, LOC106326534, LOC106294321, LOC106305646, LOC106339801, LOC106312468, LOC106297717, LOC106308520, LOC106338869,
LOC106299247, LOC106302804, LOC106317795, LOC106297426, LOC106303343, LOC106297860, LOC106334567, LOC106309005, LOC106333301, LOC106325698, LOC106344457, LOC106343947, LOC106330917, LOC106307402, LOC106306154, LOC106298061, LOC106321620, LOC106315641, LOC106307258, LOC106306808, LOC106329699, LOC106341471, LOC106293078, LOC106329162, LOC106340613,
LOC106298595, LOC106321641, LOC106310385, LOC106318934, LOC106337413, LOC106337571, LOC106303224, LOC106335203, LOC106304260, LOC106340604, LOC106303269, LOC106315431, LOC106294666, LOC106316552, LOC106328881, LOC106336935, LOC106339253, LOC106331641, LOC106312858, LOC106326362, LOC106311196, LOC106324599, LOC106318752, LOC106327163, LOC106338532,
LOC106338440, LOC106315144, LOC106307013, LOC106313816, LOC106313307, LOC106319043, trnH, LOC106329051, LOC106317910, LOC106292504, LOC106313664, LOC106322626, LOC106329403, LOC106324792, LOC106299355, LOC106314274, LOC106331895, LOC106343605, LOC106304518, LOC106305820, LOC106295211, LOC106344560, LOC106298158, LOC106321538, LOC106326240,
LOC106292423, LOC106328282, LOC106326095, LOC106299055, LOC106302668, LOC106334436, LOC106297947, LOC106338344, LOC106334693, LOC106299756, LOC106325634, LOC106294509, LOC106335034, LOC106322844, LOC106322528, LOC106308850, LOC106313949, LOC106302922, LOC106304611, LOC106294263, TRNAR-ACG, LOC106325315, LOC106296690, LOC106338434, LOC106298486,
LOC106296860, LOC106302341, LOC106305750, LOC106308811, LOC106326571, LOC106341440, LOC106318539, LOC106325752, LOC106310782, LOC106302776, LOC106305368, LOC106341243, LOC106315423, LOC106331150, LOC106329091, LOC106343643, LOC106310775, LOC106334730, LOC106305607, LOC106331444, LOC106331190, LOC106299078, LOC106328216, LOC106330227, LOC106301916,
LOC106338562, LOC106306424, LOC106297345, LOC106330755, LOC106305484, LOC106329298, LOC106311876, LOC106341398, LOC106292341, LOC106337116, LOC106336759, LOC106344025, LOC106344024, LOC106325932, LOC106302740, LOC106304394, LOC106338947, LOC106298804, LOC106338795, LOC106309574, LOC106323785, LOC106342700, LOC106332593, LOC106292224, LOC106292588,
LOC106311931, LOC106343844, LOC106314530, LOC106344171, LOC106331033, LOC106307943, LOC106339020, LOC106326128, TRNAK-CUU, LOC106325914, LOC106335353, LOC106294294, LOC106302524, LOC106311713, LOC106335308, LOC106301643, LOC106311388, LOC106303100, LOC106312024, LOC106344783, LOC106326948, LOC106296164, LOC106316230, LOC106321004, LOC106309447,
LOC106306897, LOC106304479, LOC106305306, LOC106306127, LOC106326424, LOC106341168, LOC106330700, TRNAS-GCU, LOC106321445, LOC106305554, LOC106324004, LOC106295426, LOC106314050, LOC106308792, LOC106299705, LOC106343803, LOC106336213, LOC106309398, LOC106313669, LOC106315284, LOC106296725, LOC106339940, LOC106312680, LOC106337875, LOC106317159,
LOC106308366, LOC106317732, LOC106332092, LOC106331867, LOC106299199, LOC106333299, LOC106309610, LOC106309824, LOC106305199, LOC106313771, LOC106297818, LOC106319273, LOC106329693, LOC106300187, LOC106296602, LOC106314369, LOC106309713, LOC106343487, LOC106304023, LOC106325806, LOC106305425, LOC106314190, LOC106307843, LOC106330159, LOC106333381,
LOC106333428, LOC106316648, LOC106330189, LOC106333304, LOC106311184, LOC106299375, LOC106305602, LOC106336517, LOC106297138, LOC106295573, TRNAF-GAA, LOC106293920, LOC106296495, LOC106325697, LOC106303364, LOC106300020, LOC106330979, LOC106297688, TRNAL-CAG, LOC106342144, LOC106306470, LOC106305549, LOC106299772, LOC106310510, LOC106304980,
LOC106318164, LOC106333172, LOC106311360, LOC106305818, LOC106296479, LOC106341530, LOC106317597, LOC106315503, LOC106299913, LOC106299479, LOC106320064, LOC106332714, LOC106341581, LOC106321917, LOC106306607, LOC106340847, LOC106314970, LOC106300181, LOC106315385, LOC106324940, LOC106344774, LOC106300326, LOC106299050, LOC106299612, LOC106313959,
LOC106309205, LOC106326965, LOC106333583, LOC106293519, LOC106330081, LOC106333351, LOC106301131, LOC106293639, LOC106304496, LOC106321650, LOC106339273, LOC106343495, LOC106331556, LOC106331043, LOC106298065, LOC106308594, LOC106344846, LOC106295016, LOC106331349, LOC106342520, LOC106337273, LOC106302861, LOC106299161, LOC106331986, LOC106317587,
LOC106333928, LOC106330567, LOC106330697, LOC106328550, LOC106331418, LOC106331817, LOC106344738, LOC106343006, LOC106335212, LOC106333557, LOC106329934, LOC106296650, LOC106312980, LOC106338031, LOC106334347, LOC106292480, LOC106339172, LOC106339624, LOC106338955, LOC106332831, LOC106297208, LOC106304964, LOC106329859, LOC106295679, LOC106314111,
LOC106308681, LOC106307229, LOC106337762, LOC106310586, LOC106338010, LOC106304166, LOC106341186, LOC106344082, LOC106317907, LOC106333991, LOC106305156, LOC106318772, LOC106342738, LOC106309223, LOC106298481, LOC106344208, LOC106296763, LOC106344702, LOC106311871, LOC106335801, TRNAG-GCC, LOC106293600, LOC106302896, LOC106341726, LOC106328585,
LOC106303890, LOC106293218, TRNAM-CAU, LOC106310057, LOC106336833, LOC106317839, LOC106316568, LOC106340292, LOC106311262, LOC106299683, LOC106340410, LOC106301004, LOC106296268, LOC106310828, LOC106323746, LOC106343630, LOC106337419, LOC106300522, LOC106320061, LOC106302637, LOC106342567, LOC106302742, LOC106334905, LOC106316734, LOC106326145,
LOC106309067, TRNAL-AAG, LOC106305528, LOC106302863, LOC106295639, LOC106324934, LOC106324866, LOC106320060, LOC106305799, LOC106294089, LOC106302805, LOC106334556, LOC106330972, LOC106308415, LOC106305932, LOC106309465, LOC106331636, LOC106309901, LOC106309112, LOC106303029, LOC106321165, LOC106320237, LOC106338605, LOC106306582, LOC106312984,
LOC106317347, LOC106296235, LOC106304693, LOC106331132, LOC106338946, LOC106300873, LOC106310428, LOC106298023, LOC106325514, LOC106307170, LOC106343191, LOC106330172, LOC106319554, LOC106295613, LOC106312067, LOC106297584, LOC106312443, LOC106297503, LOC106333577, LOC106292277, LOC106323164, LOC106329227, LOC106338135, TRNAR-UCU, LOC106323004,
LOC106293033, LOC106317155, LOC106327586, LOC106309460, LOC106304389, LOC106317360, LOC106337812, LOC106319801, LOC106319139, LOC106302316, LOC106320663, LOC106314155, LOC106297235, LOC106335886, LOC106306861, LOC106329627, LOC106343416, LOC106335850, LOC106316242, LOC106344580, LOC106320545, LOC106331046, LOC106319298, LOC106341703, LOC106330476,
LOC106300434, LOC106326334, LOC106337610, LOC106302609, LOC106309677, LOC106303173, LOC106340551, LOC106314374, LOC106300082, LOC106340883, LOC106340335, LOC106328966, LOC106330333, LOC106334264, LOC106340443, LOC106295511, LOC106297853, LOC106334994, LOC106340962, LOC106293673, LOC106318701, LOC106344419, LOC106316493, LOC106330341, LOC106293946,
LOC106310645, LOC106305909, LOC106336126, LOC106320373, LOC106303975, LOC106338561, LOC106324636, LOC106327097, LOC106323810, LOC106299213, LOC106301704, LOC106337637, LOC106301291, LOC106302800, LOC106313283, LOC106308629, LOC106324348, LOC106297593, LOC106297976, LOC106317143, LOC106330528, LOC106312768, LOC106339454, LOC106337410, LOC106304712,
LOC106307075, LOC106296470, LOC106298089, LOC106333009, LOC106314652, LOC106316245, LOC106340390, LOC106305114, LOC106311136, LOC106340455, LOC106325538, LOC106315501, LOC106339659, LOC106307382, LOC106296971, LOC106344911, LOC106334362, LOC106335977, LOC106318401, LOC106341617, LOC106307622, LOC106338940, LOC106295337, LOC106318130, LOC106301144,
LOC106298900, LOC106304633, LOC106306622, LOC106321006, LOC106310877, LOC106336942, LOC106295704, LOC106314482, LOC106324813, LOC106299412, LOC106314990, LOC106308974, LOC106317582, LOC106339932, LOC106294111, LOC106309145, LOC106314153, LOC106305538, LOC106292424, LOC106295635, LOC106324310, LOC106329481, LOC106339487, LOC106297379, LOC106324377,
LOC106322997, LOC106296284, LOC106345127, LOC106325956, LOC106294437, LOC106318630, LOC106307686, LOC106338901, LOC106305102, LOC106311031, TRNAG-UCC, LOC106324080, LOC106304662, LOC106315015, LOC106344428, LOC106305061, LOC106314672, LOC106335242, LOC106298970, LOC106292172, LOC106293333, LOC106308579, LOC106330344, LOC106296317, TRNAT-UGU,
LOC106302628, LOC106335819, LOC106339184, LOC106293850, LOC106298624, LOC106321102, LOC106341442, LOC106318256, LOC106303095, LOC106318440, LOC106301638, LOC106337746, LOC106334088, LOC106343021, LOC106309492, LOC106305547, LOC106325543, LOC106313158, LOC106340994, LOC106314923, LOC106318808, LOC106316774, LOC106296012, LOC106333756, LOC106319246,
LOC106315337, LOC106334860, LOC106344372, LOC106314010, LOC106309050, LOC106295157, LOC106300077, LOC106299303, LOC106329221, LOC106317124, LOC106301604, LOC106343250, LOC106324190, LOC106320504, LOC106319695, LOC106326519, LOC106329945, LOC106317359, LOC106296399, LOC106305811, LOC106319322, LOC106303164, LOC106302639, LOC106314261, LOC106340092,
LOC106304108, LOC106298255, LOC106336681, LOC106330617, LOC106311434, LOC106329632, LOC106324095, LOC106316396, LOC106312186, LOC106321116, LOC106295967, LOC106330229, LOC106326819, LOC106315840, LOC106309907, LOC106331091, LOC106321034, LOC106297496, LOC106323424, LOC106332696, LOC106333974, LOC106311314, LOC106293763, LOC106330003, LOC106317073,
LOC106337882, LOC106294440, LOC106310186, LOC106315200, LOC106320975, LOC106314810, LOC106342222, LOC106293318, LOC106326215, LOC106301975, LOC106315831, LOC106325144, LOC106328034, LOC106292292, LOC106345000, LOC106299960, LOC106298014, LOC106293948, LOC106330247, LOC106296825, LOC106310835, LOC106297966, LOC106294026, LOC106326794, LOC106337852,
LOC106335051, LOC106330928, LOC106316412, LOC106343971, LOC106298123, LOC106337584, LOC106299839, LOC106314205, LOC106303178, LOC106335518, LOC106301490, LOC106310042, LOC106320547, LOC106315767, LOC106302040, LOC106318575, LOC106299456, LOC106314885, LOC106307627, LOC106315709, LOC106330268, LOC106322446, LOC106300488, LOC106338482, LOC106305060,
LOC106302728, LOC106297985, LOC106330693, LOC106338047, LOC106339596, LOC106330877, LOC106303484, LOC106341541, LOC106311882, LOC106326558, LOC106334189, LOC106318995, LOC106342399, LOC106319421, LOC106334859, LOC106330398, LOC106321111, LOC106323156, LOC106334651, LOC106325811, LOC106320759, LOC106298915, LOC106332377, LOC106330157, LOC106304199,
LOC106315182, LOC106299916, LOC106327353, LOC106292429, LOC106315279, LOC106323694, LOC106330441, LOC106308729, LOC106315382, LOC106323220, LOC106320600, LOC106331647, LOC106296326, LOC106333986, LOC106344594, LOC106324390, LOC106293848, LOC106293633, LOC106339734, LOC106337172, LOC106344215, LOC106297766, LOC106316251, LOC106305213, LOC106310373,
LOC106292167, LOC106304580, LOC106338881, LOC106296203, LOC106317228, LOC106305233, LOC106303919, LOC106308317, LOC106299817, LOC106320056, LOC106300899, LOC106317207, LOC106294441, LOC106318823, LOC106322570, LOC106314536, LOC106311124, TRNAD-GUC, LOC106330886, LOC106322760, LOC106318039, LOC106343621, LOC106294250, LOC106337547, LOC106334053,
LOC106295636, LOC106304265, LOC106339578, orf123, LOC106297301, LOC106323595, LOC106308385, LOC106332875, LOC106330473, LOC106335167, LOC106318621, LOC106295699, LOC106295540, LOC106341405, LOC106305521, LOC106334306, LOC106314250, LOC106305275, LOC106344596, LOC106315491, LOC106300457, LOC106341557, LOC106328732, LOC106338714, LOC106321388,
LOC106343527, LOC106297114, LOC106323418, LOC106333252, LOC106295910, LOC106334458, LOC106323719, LOC106317669, LOC106334766, LOC106317986, LOC106339482, LOC106314289, LOC106331189, LOC106308107, LOC106330711, LOC106303175, LOC106314109, LOC106339095, LOC106315192, LOC106328729, LOC106302423, LOC106329359, LOC106294286, LOC106306551, LOC106305050,
LOC106331257, LOC106296824, LOC106329796, LOC106341036, LOC106317475, LOC106328450, LOC106327618, LOC106296053, LOC106343757, LOC106314043, LOC106294950, LOC106321888, LOC106333747, LOC106313383, LOC106311363, LOC106326237, LOC106314715, LOC106324749, LOC106340121, LOC106326734, LOC106313076, LOC106308613, LOC106340306, LOC106294839, LOC106342577,
LOC106295446, LOC106337097, LOC106338571, LOC106307018, LOC106292803, LOC106343987, LOC106304704, LOC106293395, LOC106340581, LOC106325312, LOC106298890, LOC106316934, LOC106338564, LOC106324705, LOC106321859, LOC106324006, LOC106307193, LOC106329379, LOC106324048, LOC106321476, LOC106293325, LOC106294829, LOC106308864, LOC106331051, LOC106318877,
LOC106293910, LOC106343910, LOC106340494, LOC106323119, LOC106330827, LOC106319282, LOC106308727, LOC106338560, LOC106341160, LOC106314279, LOC106312340, LOC106334877, LOC106298299, LOC106313118, LOC106301669, LOC106326457, LOC106303372, LOC106319125, LOC106293167, LOC106317526, LOC106324573, LOC106341590, LOC106331061, LOC106326009, LOC106344356,
LOC106317128, LOC106311039, LOC106332599, LOC106327080, LOC106309874, LOC106295279, LOC106327081, LOC106313957, LOC106313510, LOC106328243, LOC106302691, LOC106340595, LOC106317184, LOC106335304, LOC106301661, LOC106293808, LOC106300724, LOC106329710, LOC106333028, LOC106331742, LOC106298272, LOC106297746, LOC106340891, LOC106323888, LOC106297920,
LOC106305894, LOC106312134, LOC106318267, LOC106323124, LOC106309233, LOC106308879, LOC106340350, LOC106320840, LOC106317231, LOC106343836, LOC106313989, LOC106335157, LOC106299532, LOC106340662, LOC106321865, LOC106297262, LOC106297925, LOC106334359, LOC106329794, LOC106331224, LOC106320727, LOC106323224, LOC106302683, LOC106314292, LOC106298891,
LOC106326169, LOC106315121, LOC106296797, LOC106336131, LOC106311225, LOC106319724, LOC106329956, LOC106334708, LOC106322924, LOC106297461, LOC106306568, LOC106339468, LOC106304579, LOC106314357, LOC106314776, LOC106334882, LOC106336797, LOC106308482, LOC106344450, LOC106318186, LOC106317802, LOC106336984, LOC106337378, LOC106318311, LOC106332267,
LOC106300134, LOC106312910, LOC106323729, LOC106335336, LOC106340244, LOC106292445, LOC106311192, LOC106340036, LOC106317694, LOC106332249, LOC106335780, LOC106337109, LOC106306312, LOC106338425, LOC106333133, LOC106306655, LOC106295869, LOC106338087, LOC106294176, LOC106297877, LOC106311333, LOC106324656, LOC106297861, LOC106339917, LOC106328449,
LOC106331875, LOC106309017, LOC106335825, LOC106306867, LOC106295533, LOC106300803, LOC106298304, LOC106333265, LOC106315516, LOC106341020, LOC106299921, LOC106299795, LOC106294389, LOC106338538, LOC106313285, LOC106310766, LOC106308115, LOC106306464, LOC106308821, LOC106308384, LOC106331661, LOC106330165, LOC106306737, LOC106299955, LOC106337735,
LOC106319511, LOC106319537, LOC106305018, LOC106338534, LOC106307116, LOC106301654, LOC106310268, LOC106336022, LOC106337744, LOC106306107, LOC106329562, LOC106323408, LOC106334397, LOC106295600, LOC106331014, LOC106302099, LOC106326479, LOC106343618, LOC106319471, LOC106311919, LOC106341520, LOC106292433, LOC106338088, LOC106325374, LOC106312422,
LOC106331504, LOC106324450, LOC106343322, LOC106312703, LOC106332966, LOC106334782, LOC106299870, LOC106331547, LOC106311498, LOC106298135, LOC106297460, LOC106338146, LOC106318200, LOC106306786, LOC106308409, LOC106294032, LOC106329838, LOC106332282, LOC106334960, LOC106331252, LOC106306294, LOC106325799, LOC106329783, LOC106342387, LOC106292490,
LOC106333553, LOC106311089, LOC106330448, LOC106330797, LOC106306772, LOC106325541, LOC106317181, LOC106310834, LOC106332642, LOC106330226, TRNAN-GUU, LOC106296100, LOC106321512, LOC106316063, LOC106319974, LOC106320101, LOC106309222, LOC106305044, LOC106315980, LOC106302872, LOC106333293, LOC106296872, LOC106317468, LOC106338317, LOC106343941,
LOC106317800, LOC106324234, LOC106324138, LOC106330519, LOC106319834, LOC106305585, LOC106320369, LOC106324429, LOC106327084, LOC106312738, LOC106337868, LOC106324181, LOC106304403, LOC106336838, LOC106316143, LOC106315500, LOC106342988, LOC106327922, LOC106316606, LOC106334620, LOC106339084, LOC106319248, LOC106309981, LOC106339870, LOC106315155,
LOC106337611, LOC106344777, LOC106340576, LOC106294235, LOC106316137, LOC106332589, LOC106299459, LOC106339521, LOC106292848, LOC106311396, LOC106319984, LOC106299330, LOC106314082, LOC106319825, LOC106332418, LOC106309494, LOC106303530, LOC106320855, LOC106334867, LOC106300304, LOC106297510, LOC106343167, LOC106324986, LOC106294848, LOC106303205,
LOC106324486, LOC106298151, LOC106312026, LOC106327781, LOC106304538, LOC106326423, LOC106292707, LOC106331763, LOC106300356, LOC106333827, LOC106340650, LOC106316462, LOC106330603, LOC106299345, LOC106318655, LOC106341040, LOC106311763, LOC106302108, LOC106303105, LOC106327294, LOC106315044, LOC106304082, LOC106308963, LOC106323599, LOC106313148,
LOC106323462, LOC106313115, LOC106317508, LOC106300413, LOC106293283, LOC106327959, LOC106299943, LOC106302855, LOC106297222, LOC106337978, LOC106304635, LOC106312275, LOC106304904, LOC106342580, LOC106303069, LOC106334353, LOC106316320, LOC106323591, LOC106342960, LOC106294266, LOC106307325, LOC106314675, LOC106339272, LOC106337791, LOC106299926,
LOC106306954, LOC106329824, LOC106337448, LOC106300126, LOC106329123, LOC106301437, LOC106296680, LOC106314700, LOC106299142, LOC106324721, LOC106341962, LOC106294189, LOC106344680, LOC106305725, LOC106316709, LOC106298025, LOC106333061, LOC106312580, LOC106326223, LOC106319739, LOC106342610, LOC106345003, LOC106316267, LOC106314665, LOC106294396,
LOC106304033, LOC106339376, LOC106309391, LOC106294606, LOC106308339, LOC106294335, LOC106304707, LOC106313343, LOC106307085, LOC106317342, LOC106304699, LOC106331009, LOC106296709, LOC106316130, LOC106329033, LOC106340534, LOC106309437, LOC106307378, LOC106308188, LOC106310306, LOC106295387, LOC106300841, LOC106312086, LOC106321515, LOC106306136,
LOC106309258, LOC106307542, LOC106323300, LOC106345029, LOC106340870, LOC106330069, LOC106303671, LOC106311719, LOC106338170, LOC106326499, LOC106294523, LOC106310353, LOC106294929, LOC106319593, LOC106343861, LOC106327732, LOC106342236, LOC106321409, LOC106327221, LOC106328931, LOC106326858, LOC106332278, LOC106292674, LOC106319380, LOC106306842,
LOC106338804, LOC106328645, LOC106343854, LOC106338282, LOC106332991, LOC106327844, LOC106340081, LOC106329540, LOC106343817, LOC106341587, LOC106316977, LOC106332974, LOC106309036, LOC106311758, LOC106309915, LOC106345014, LOC106335944, LOC106333872, LOC106314580, LOC106294624, LOC106342383, LOC106317991, LOC106308843, LOC106332797, LOC106335804,
LOC106303373, LOC106342287, LOC106311687, LOC106320806, LOC106345107, LOC106322463, LOC106302756, LOC106329906, LOC106300491, LOC106300990, LOC106309312, LOC106325690, LOC106316358, LOC106344462, LOC106343094, LOC106334834, LOC106306856, LOC106335840, LOC106324168, LOC106313010, LOC106311417, LOC106315673, LOC106294769, LOC106304462, LOC106310661,
LOC106329758, LOC106303865, LOC106313412, LOC106326902, LOC106309430, LOC106317940, LOC106317223, LOC106301980, LOC106336153, LOC106294135, LOC106340606, LOC106312357, LOC106323070, LOC106310778, LOC106324397, LOC106312022, LOC106344306, LOC106295187, LOC106313014, LOC106298003, LOC106314454, LOC106333343, LOC106337893, LOC106336923, LOC106340458,
LOC106331078, LOC106310992, LOC106315437, LOC106296870, LOC106335782, LOC106314423, LOC106304277, LOC106302244, LOC106306920, LOC106294480, LOC106332847, LOC106332759, LOC106324586, LOC106344062, LOC106300608, LOC106303497, LOC106324451, LOC106325572, LOC106338780, LOC106320253, LOC106309020, LOC106337743, LOC106327794, LOC106334553, LOC106337103,
LOC106321889, LOC106338677, LOC106314893, LOC106314061, LOC106330695, LOC106303740, LOC106340570, LOC106322802, LOC106297279, LOC106305576, LOC106309099, LOC106297383, LOC106295067, LOC106316075, LOC106318828, LOC106304899, LOC106305051, LOC106344491, LOC106328479, LOC106330668, LOC106309383, LOC106339650, LOC106304616, LOC106298361, LOC106331217,
LOC106335847, LOC106299183, LOC106309396, LOC106304791, LOC106297346, LOC106303166, LOC106309998, LOC106294055, LOC106341409, LOC106301778, LOC106317445, LOC106310735, LOC106331149, LOC106321580, LOC106310502, LOC106335692, LOC106339251, LOC106295160, LOC106338531, LOC106313606, LOC106344607, LOC106340926, LOC106339394, LOC106341053, LOC106341148,
LOC106336473, LOC106310973, LOC106295264, LOC106331493, LOC106301759, LOC106339101, LOC106295021, LOC106300474, LOC106339308, LOC106300497, LOC106319249, LOC106343559, LOC106309511, LOC106312087, LOC106317408, LOC106339612, LOC106336834, LOC106325567, LOC106320495, LOC106323206, LOC106293321, LOC106295138, LOC106305091, LOC106307313, LOC106314386,
LOC106318895, LOC106339165, LOC106297716, LOC106295753, LOC106343526, LOC106322491, LOC106327755, LOC106335869, LOC106293756, LOC106299149, LOC106300625, LOC106327603, LOC106314775, LOC106299555, LOC106314572, LOC106324352, LOC106297272, LOC106323668, LOC106304339, LOC106344552, LOC106326739, LOC106332841, LOC106323481, LOC106336938, LOC106299507,
LOC106325534, LOC106307888, LOC106344009, LOC106297793, LOC106299537, LOC106310640, LOC106321551, LOC106300409, LOC106321015, LOC106321166, LOC106327557, LOC106308519, LOC106333432, LOC106296159, LOC106323093, LOC106292551, LOC106322923, LOC106298085, LOC106334964, LOC106317853, LOC106336270, LOC106308518, LOC106333919, LOC106331686, LOC106309452,
LOC106317318, LOC106312899, LOC106345040, LOC106333656, LOC106311100, LOC106317277, LOC106311002, LOC106309278, LOC106324571, LOC106331960, LOC106308968, LOC106316277, LOC106299111, LOC106310774, LOC106300490, TRNAT-CGU, LOC106325034, LOC106310918, LOC106338262, LOC106312740, LOC106304304, LOC106331079, LOC106300066, LOC106332891, TRNAA-CGC,
ccmFC, LOC106294982, LOC106298286, LOC106328219, LOC106329724, LOC106305849, LOC106319915, LOC106301711, LOC106297767, LOC106306395, LOC106295575, LOC106317961, LOC106307422, LOC106330093, LOC106299636, LOC106341235, LOC106327552, LOC106300609, orf132, LOC106314307, LOC106330111, LOC106297093, LOC106329670, LOC106341082, LOC106296897,
LOC106338066, LOC106298579, LOC106323416, LOC106307980, LOC106339967, LOC106330491, LOC106316611, LOC106308830, LOC106296525, TRNAA-UGC, LOC106323464, LOC106316252, LOC106312550, LOC106320252, LOC106318700, LOC106342116, LOC106314791, LOC106338508, LOC106311493, LOC106314839, LOC106298121, LOC106333830, LOC106306986, LOC106343584, LOC106338643,
LOC106328010, LOC106294805, LOC106330498
